# Terpenoid backbone biosynthesis - Nostocales cyanobacterium HT-58-2
KEGG pathway ncn00900
Organism: Nostocales cyanobacterium HT-58-2 (Prokaryotes > Bacteria > Cyanobacteriota > unclassified Nostocales)
Derived from the reference map by orthology, which does not show that the pathway is active here.
Class: Metabolism > Metabolism of terpenoids and polyketides

C5 isoprenoid biosynthesis, non-mevalonate pathway (module M00096, complete in this genome)
Step 1: D-Glyceraldehyde 3-phosphate + Pyruvate <=> 1-Deoxy-D-xylulose 5-phosphate. Pyruvate + D-Glyceraldehyde 3-phosphate <=> 1-Deoxy-D-xylulose 5-phosphate + CO2 (R05636, EC 2.2.1.7). Catalysed by 1-deoxy-D-xylulose-5-phosphate synthase: BZZ01_00190, BZZ01_23155.
Step 2: 1-Deoxy-D-xylulose 5-phosphate => 2-C-Methyl-D-erythritol 4-phosphate. 2-C-Methyl-D-erythritol 4-phosphate + NADP+ <=> 1-Deoxy-D-xylulose 5-phosphate + NADPH + H+ (R05688, EC 1.1.1.267). Catalysed by 1-deoxy-D-xylulose-5-phosphate reductoisomerase: BZZ01_00240, BZZ01_24740.
Step 3: 2-C-Methyl-D-erythritol 4-phosphate => 4-(Cytidine 5'-diphospho)-2-C-methyl-D-erythritol. 2-C-Methyl-D-erythritol 4-phosphate + CTP <=> 4-(Cytidine 5'-diphospho)-2-C-methyl-D-erythritol + Diphosphate (R05633, EC 2.7.7.60). Catalysed by 2-C-methyl-D-erythritol 4-phosphate cytidylyltransferase: BZZ01_29585.
Step 4: 4-(Cytidine 5'-diphospho)-2-C-methyl-D-erythritol => 2-Phospho-4-(cytidine 5'-diphospho)-2-C-methyl-D-erythritol. 4-(Cytidine 5'-diphospho)-2-C-methyl-D-erythritol + ATP <=> 2-Phospho-4-(cytidine 5'-diphospho)-2-C-methyl-D-erythritol + ADP (R05634, EC 2.7.1.148). Catalysed by 4-diphosphocytidyl-2-C-methyl-D-erythritol kinase: BZZ01_00230, BZZ01_19410.
Step 5: 2-Phospho-4-(cytidine 5'-diphospho)-2-C-methyl-D-erythritol => 2-C-Methyl-D-erythritol 2,4-cyclodiphosphate. 2-Phospho-4-(cytidine 5'-diphospho)-2-C-methyl-D-erythritol <=> 2-C-Methyl-D-erythritol 2,4-cyclodiphosphate + CMP (R05637, EC 4.6.1.12). Catalysed by 2-C-methyl-D-erythritol 2,4-cyclodiphosphate synthase: BZZ01_24430.
Step 6: 2-C-Methyl-D-erythritol 2,4-cyclodiphosphate => 1-Hydroxy-2-methyl-2-butenyl 4-diphosphate. 2-C-Methyl-D-erythritol 2,4-cyclodiphosphate + 2 Reduced ferredoxin <=> 1-Hydroxy-2-methyl-2-butenyl 4-diphosphate + H2O + 2 Oxidized ferredoxin (R08689, EC 1.17.7.1). Catalysed by (E)-4-hydroxy-3-methylbut-2-enyl-diphosphate synthase: BZZ01_00195, BZZ01_29555. Alternatively: 1-Hydroxy-2-methyl-2-butenyl 4-diphosphate + H2O + Oxidized flavodoxin <=> 2-C-Methyl-D-erythritol 2,4-cyclodiphosphate + Reduced flavodoxin (R10859, EC 1.17.7.3). Catalysed by (E)-4-hydroxy-3-methylbut-2-enyl-diphosphate synthase: BZZ01_00195, BZZ01_29555.
Step 7: 1-Hydroxy-2-methyl-2-butenyl 4-diphosphate => Isopentenyl diphosphate. 1-Hydroxy-2-methyl-2-butenyl 4-diphosphate + 2 Reduced ferredoxin + 2 H+ <=> Isopentenyl diphosphate + 2 Oxidized ferredoxin + H2O (R05884, EC 1.17.7.4). Catalysed by 4-hydroxy-3-methylbut-2-en-1-yl diphosphate reductase: BZZ01_00220, BZZ01_07660.
Step 8: Isopentenyl diphosphate <=> Dimethylallyl diphosphate (R01123, EC 5.3.3.2). Catalysed by isopentenyl-diphosphate Delta-isomerase: BZZ01_26330.

C10-C20 isoprenoid biosynthesis, bacteria (module M00364, complete in this genome)
Step 1: Dimethylallyl diphosphate + Isopentenyl diphosphate => Geranyl diphosphate. Dimethylallyl diphosphate + Isopentenyl diphosphate <=> Diphosphate + Geranyl diphosphate (R01658, EC 2.5.1.1). Catalysed by geranylgeranyl diphosphate synthase, type II: BZZ01_00200, BZZ01_17700.
Step 2: Geranyl diphosphate + Isopentenyl diphosphate => trans,trans-Farnesyl diphosphate. Geranyl diphosphate + Isopentenyl diphosphate <=> Diphosphate + trans,trans-Farnesyl diphosphate (R02003, EC 2.5.1.10). Catalysed by geranylgeranyl diphosphate synthase, type II: BZZ01_00200, BZZ01_17700.
Step 3: trans,trans-Farnesyl diphosphate + Isopentenyl diphosphate => Geranylgeranyl diphosphate. trans,trans-Farnesyl diphosphate + Isopentenyl diphosphate <=> Diphosphate + Geranylgeranyl diphosphate (R02061, EC 2.5.1.29). Catalysed by geranylgeranyl diphosphate synthase, type II: BZZ01_00200, BZZ01_17700.

Further reactions
- Acetyl-CoA <=> Acetoacetyl-CoA. 2 Acetyl-CoA <=> CoA + Acetoacetyl-CoA (R00238, EC 2.3.1.9). Catalysed by acetyl-CoA C-acetyltransferase: BZZ01_22685, BZZ01_22740.
- trans-Anhydromevalonate 5-phosphate => Isopentenyl phosphate. trans-Anhydromevalonate 5-phosphate <=> Isopentenyl phosphate + CO2 (R12895, EC 4.1.1.126). Catalysed by flavin prenyltransferase: BZZ01_31580.
- 1-Hydroxy-2-methyl-2-butenyl 4-diphosphate => Dimethylallyl diphosphate. Dimethylallyl diphosphate + 2 Oxidized ferredoxin + H2O <=> 1-Hydroxy-2-methyl-2-butenyl 4-diphosphate + 2 Reduced ferredoxin + 2 H+ (R08210, EC 1.17.7.4). Catalysed by 4-hydroxy-3-methylbut-2-en-1-yl diphosphate reductase: BZZ01_00220, BZZ01_07660.
- Geranyl diphosphate => all-trans-Nonaprenyl diphosphate. Geranyl diphosphate + 7 Isopentenyl diphosphate <=> all-trans-Nonaprenyl diphosphate + 7 Diphosphate (R09250, EC 2.5.1.84). Catalysed by all-trans-nonaprenyl-diphosphate synthase: BZZ01_30115.
- trans,trans-Farnesyl diphosphate => di-trans,poly-cis-Undecaprenyl diphosphate. trans,trans-Farnesyl diphosphate + 8 Isopentenyl diphosphate <=> di-trans,poly-cis-Undecaprenyl diphosphate + 8 Diphosphate (R06447, EC 2.5.1.31). Catalysed by undecaprenyl diphosphate synthase: BZZ01_12670.
- Geranylgeranyl diphosphate => Phytyl diphosphate. Geranylgeranyl diphosphate + 3 H+ + 3 NADPH <=> Phytyl diphosphate + 3 NADP+ (R02063, EC 1.3.1.83). Catalysed by geranylgeranyl diphosphate/geranylgeranyl-bacteriochlorophyllide a reductase: BZZ01_13220.
- Geranylgeranyl diphosphate => all-trans-Nonaprenyl diphosphate. Geranylgeranyl diphosphate + 5 Isopentenyl diphosphate <=> all-trans-Nonaprenyl diphosphate + 5 Diphosphate (R09251, EC 2.5.1.85). Catalysed by all-trans-nonaprenyl-diphosphate synthase: BZZ01_30115.

Modules complete in this genome
- C10-C20 isoprenoid biosynthesis, bacteria (M00364)
- C5 isoprenoid biosynthesis, non-mevalonate pathway (M00096)
